Organism: Brumicola nitratireducens FR1064. Proteins placed by automatic annotation (unreviewed entries).

Sub-pathway: dimethylallyl diphosphate from (2E)-4-hydroxy-3-methylbutenyl diphosphate
Step 1 of 1: 4-hydroxy-3-methylbut-2-enyl diphosphate reductase (EC 1.17.7.4). Genes: lytB (GNIT_1064, G4QG29)
  isopentenyl diphosphate + 2 oxidized [2Fe-2S]-[ferredoxin] + H2O = (2E)-4-hydroxy-3-methylbut-2-enyl diphosphate + 2 reduced [2Fe-2S]-[ferredoxin] + 2 H(+) [RHEA:24488]
  dimethylallyl diphosphate + 2 oxidized [2Fe-2S]-[ferredoxin] + H2O = (2E)-4-hydroxy-3-methylbut-2-enyl diphosphate + 2 reduced [2Fe-2S]-[ferredoxin] + 2 H(+) [RHEA:24825]

Sub-pathway: dimethylallyl diphosphate from isopentenyl diphosphate
Step 1 of 1: isopentenyl-diphosphate Delta-isomerase (EC 5.3.3.2). Genes: idi (GNIT_0396, G4QJE4)
  isopentenyl diphosphate = dimethylallyl diphosphate [RHEA:23284]

Pathway: dimethylallyl diphosphate biosynthesis (isoprenoid biosynthesis) in Brumicola nitratireducens FR1064.
